One subsystem of EMBL GEMs Gordonia kroppenstedtii DSM 45133 NP8 5, a genome-scale metabolic model of Gordonia kroppenstedtii DSM 45133 NP8 5: 16 reactions and 3 genes.
The model file names no subsystems; reactions are grouped by the subsystem or pathway that their identifiers have in BiGG, VMH, KEGG or MetaCyc, so a group may be only a fragment of its pathway.

reaction | equation | compartment | EC | gene rule | PMID
3 Hydroxyacyl ACPCoA Transacylase | (R)-3-Hydroxydodecanoyl-[acyl-carrier protein] + Coenzyme A <-> Acyl carrier protein + (R)-3-Hydroxydodecanoyl-CoA | cytosol | - | - | -
PHAPC120 | (R)-3-Hydroxydodecanoyl-CoA + Medium-chain length Polyhydroxyalkanoate growing. -> Coenzyme A + C12:0-Medium-chain length Polyhydroxyalkanoate. | cytosol | - | WP_018180194.1 | -
DPHAPC120 | Coenzyme A + C12:0-Medium-chain length Polyhydroxyalkanoate. -> (R)-3-Hydroxydodecanoyl-CoA + Medium-chain length Polyhydroxyalkanoate growing. | cytosol | - | WP_018180195.1 | -
R  Hydroxyacyl CoANADP oxidoreductase | 3-Oxododecanoyl-CoA + H+ + Nicotinamide adenine dinucleotide phosphate - reduced <-> Nicotinamide adenine dinucleotide phosphate + (R)-3-Hydroxydodecanoyl-CoA | cytosol | - | WP_026303161.1 | -
PHAPC100 | (R)-Hydroxydecanoyl-CoA + Medium-chain length Polyhydroxyalkanoate growing. -> Coenzyme A + C10:0-Medium-chain length Polyhydroxyalkanoate. | cytosol | - | WP_018180194.1 | -
DPHAPC100 | Coenzyme A + C10:0-Medium-chain length Polyhydroxyalkanoate. -> (R)-Hydroxydecanoyl-CoA + Medium-chain length Polyhydroxyalkanoate growing. | cytosol | - | WP_018180195.1 | -
PHAPC121 | (R)-Hydroxydodecanoyl-5-en-CoA + Medium-chain length Polyhydroxyalkanoate growing. -> Coenzyme A + C12:1-Medium-chain length Polyhydroxyalkanoate. | cytosol | - | WP_018180194.1 | -
DPHAPC121 | Coenzyme A + C12:1-Medium-chain length Polyhydroxyalkanoate. -> (R)-Hydroxydodecanoyl-5-en-CoA + Medium-chain length Polyhydroxyalkanoate growing. | cytosol | - | WP_018180195.1 | -
PHAPC140 | (R)-3-hydroxytetradecanoyl-coa + Medium-chain length Polyhydroxyalkanoate growing. -> Coenzyme A + C14:0-Medium-chain length Polyhydroxyalkanoate. | cytosol | - | WP_018180194.1 | -
DPHAPC140 | Coenzyme A + C14:0-Medium-chain length Polyhydroxyalkanoate. -> (R)-3-hydroxytetradecanoyl-coa + Medium-chain length Polyhydroxyalkanoate growing. | cytosol | - | WP_018180195.1 | -
PHAPC141 | (R)-3-hydroxy-cis-myristol-7-eoyl-CoA + Medium-chain length Polyhydroxyalkanoate growing. -> Coenzyme A + C14:1-Medium-chain length Polyhydroxyalkanoate. | cytosol | - | WP_018180194.1 | -
DPHAPC141 | Coenzyme A + C14:1-Medium-chain length Polyhydroxyalkanoate. -> (R)-3-hydroxy-cis-myristol-7-eoyl-CoA + Medium-chain length Polyhydroxyalkanoate growing. | cytosol | - | WP_018180195.1 | -
PHAPC60 | (R)-Hydroxyhexanoyl-CoA + Medium-chain length Polyhydroxyalkanoate growing. -> Coenzyme A + C6:0-Medium-chain length Polyhydroxyalkanoate | cytosol | - | WP_018180194.1 | -
DPHAPC60 | Coenzyme A + C6:0-Medium-chain length Polyhydroxyalkanoate -> (R)-Hydroxyhexanoyl-CoA + Medium-chain length Polyhydroxyalkanoate growing. | cytosol | - | WP_018180195.1 | -
PHAPC80 | (R)-Hydroxyoctanoyl-CoA + Medium-chain length Polyhydroxyalkanoate growing. -> Coenzyme A + C8:0-Medium-chain length Polyhydroxyalkanoate. | cytosol | - | WP_018180194.1 | -
DPHAPC80 | Coenzyme A + C8:0-Medium-chain length Polyhydroxyalkanoate. -> (R)-Hydroxyoctanoyl-CoA + Medium-chain length Polyhydroxyalkanoate growing. | cytosol | - | WP_018180195.1 | -

Subsystem: PHAs Metabolism